RNA polymerase - Pichia kudriavzevii
KEGG pathway pkz03020
Organism: Pichia kudriavzevii (Eukaryotes > Fungi > Ascomycetes > Pichiomycetes)
Derived from the reference map by orthology, which does not show that the pathway is active here.
Class: Genetic Information Processing > Transcription

Genes
  C5L36_0D02130: uncharacterized protein [K03010; EC 2.7.7.6]
  C5L36_0B05870: uncharacterized protein [K03006; EC 2.7.7.6]
  C5L36_0A00530: uncharacterized protein [K03011]
  C5L36_0C05800: uncharacterized protein [K03008]
  C5L36_0A12240: uncharacterized protein [K03012]
  C5L36_0D02110: uncharacterized protein [K03015]
  C5L36_0B01990: uncharacterized protein [K03017]
  C5L36_0D03530: uncharacterized protein [K03021; EC 2.7.7.6]
  C5L36_0E00150: uncharacterized protein [K03018; EC 2.7.7.6]
  C5L36_0B10440: uncharacterized protein [K03020]
  C5L36_0C05420: uncharacterized protein [K03027]
  C5L36_0D01460: uncharacterized protein [K03023]
  C5L36_0B06590: uncharacterized protein [K03026]
  C5L36_0E00240: uncharacterized protein [K03025]
  C5L36_0E02920: uncharacterized protein [K03024]
  C5L36_0A12970: uncharacterized protein [K03022]
  C5L36_0C02970: uncharacterized protein [K25304]
  C5L36_0C02610: uncharacterized protein [K03019]
  C5L36_0B07650: uncharacterized protein [K03002; EC 2.7.7.6]
  C5L36_0C02480: uncharacterized protein [K02999; EC 2.7.7.6]
  C5L36_0B05000: uncharacterized protein [K03000]
  C5L36_0B05410: uncharacterized protein [K03003]
  C5L36_0B03990: uncharacterized protein [K03004]
  C5L36_0E00460: uncharacterized protein [K03005]
  C5L36_0D01220: uncharacterized protein [K03013]
  C5L36_0D01500: uncharacterized protein [K03014]
  C5L36_0E01440: uncharacterized protein [K03016]
  C5L36_0C06080: uncharacterized protein [K03009]
  C5L36_0A04870: uncharacterized protein [K03007]
